Organism: Rubripirellula obstinata. Proteins placed by automatic annotation (unreviewed entries).

Member: glucose-1-phosphate adenylyltransferase (EC 2.7.7.27). Genes: glgC_2 (LF1_51550, A0A5B1CNI7)
  alpha-D-glucose 1-phosphate + ATP + H(+) = ADP-alpha-D-glucose + diphosphate [RHEA:12120]
Member: starch synthase (EC 2.4.1.21). Genes: glgA_1 (LF1_32150, A0A5B1CLB4)
  [(1->4)-alpha-D-glucosyl](n) + ADP-alpha-D-glucose = [(1->4)-alpha-D-glucosyl](n+1) + ADP + H(+) [RHEA:18189]
Other members. Genes: glgB_1 (LF1_02960, A0A5B1CB73), glgB_2 (LF1_26060, A0A5B1CFT7), glgC_1 (LF1_51130, A0A5B1CMX6)

Pathway: glycogen biosynthesis (glycan biosynthesis) in Rubripirellula obstinata.
